Human papillomavirus infection - Mustela lutreola (European mink)
KEGG pathway mlk05165
Organism: Mustela lutreola (European mink) (Eukaryotes > Animals > Mammals > Carnivora)
Projected from a reference pathway through KEGG orthologs, so not all of it need apply to this organism.
Class: Human Diseases > Infectious disease: viral

Human papillomavirus (HPV) is a non-enveloped, double-stranded DNA virus. HPV infect mucoal and cutaneous epithelium resulting in several types of pathologies, most notably, cervical cancer. All types of HPV share a common genomic structure and encode eight proteins: E1, E2, E4, E5, E6, and E7 (early) and L1 and L2 (late). It has been demonstrated that E1 and E2 are involved in viral transcription and replication. The functions of the E4 protein is not yet fully understood. E5, E6, and E7 act as oncoproteins. E5 inhibits the V-ATPase, prolonging EGFR signaling and thereby promoting cell proliferation. The expression of E6 and E7 not only inhibits the tumor suppressors p53 and Rb, but also alters additional signalling pathways. Among these pathways, PI3K/Akt signalling cascade plays a very important role in HPV-induced carcinogenesis. The L1 and L2 proteins form icosahedral capsids for progeny virion generation.

Interactions and regulation (reference wiring, genes placed by orthology)
* Key: -> activation, -| inhibition, => induced expression, =| repressed expression, --- binding, -+- dissociation, ..> indirect effect, -/- lost interaction, ... state change.
* WNT1 group (WNT1, WNT2B, WNT2, WNT3, WNT3A, WNT4, WNT5A, WNT5B, WNT6, WNT7A, WNT7B, WNT8B, WNT8A, WNT9B, WNT9A, WNT10A, WNT10B, WNT11, WNT16) -> FZD7 group (FZD7, FZD1, FZD2, FZD3, FZD4, FZD5, FZD8, FZD6, FZD10, FZD9)
* FZD7 group -> DVL1/DVL2/DVL3
* DVL1/DVL2/DVL3 -| GSK3B
* the complex of GSK3B + AXIN1/AXIN2 + APC2/APC -| CTNNB1
* the complex of PARD6B/PARD6G/PARD6A + PRKCI/PRKCZ + CDC42 group (CDC42, 131810066 [CDC42], 131811594 [CDC42], 131833155 [CDC42]) + PARD3 --- the complex of MAGI1 + PTEN group (PTEN, 131828977 [PTEN], 131828978 [PTEN], 131829020 [PTEN])
* UBE3A -| the complex of CRB3 + PATJ + PALS1; the complex of MAGI1 + PTEN group; the complex of SCRIB + DLG1/DLG2/DLG3 + LLGL1/LLGL2
* TLR3 -> TICAM1
* TICAM1 -> TRAF3
* TRAF3 -> the complex of IKBKE + TBK1
* the complex of IKBKE + TBK1 -> IRF3
* IRF3 => IFNB1
* UBE3A -> CTNNB1
* CTNNB1 --- TERT
* TERT --- TCF7/TCF7L1/TCF7L2
* CREBBP/EP300 -> TP53
* TADA3 -> TP53
* VWF group (VWF, THBS1, THBS3, COMP, THBS4, THBS2, FN1, COL1A1, COL1A2, COL2A1, COL4A2, COL4A1, COL4A6, COL4A5, COL4A4, COL4A3, COL6A5, COL6A6, COL6A1, COL6A2, COL6A3, COL9A3, COL9A2, COL9A1, LAMA1, LAMA2, LAMA5, LAMA3, LAMA4, LAMB1, LAMB2, LAMB3, LAMB4, LAMC1, LAMC2, LAMC3, CHAD, RELN, SPP1, VTN, TNC, TNR, TNN, TNXB, IBSP, 131824529 [COL6A]) -> the complex of ITGA1 group (ITGA1, ITGA2, ITGA2B, ITGA3, ITGA4, ITGA5, ITGA6, ITGA7, ITGA8, ITGA9, ITGA10, ITGA11, ITGAV) + ITGB1 group (ITGB1, ITGB3, ITGB4, ITGB5, ITGB6, ITGB7, ITGB8) + PTK2
* TNF -> TNFRSF1A
* FASLG -> FAS
* FAS -> FADD
* FADD -> CASP8
* CASP8 -> CASP3
* TRADD -> FADD
* PTK2 -> PXN
* PTEN group -| Phosphatidylinositol-3,4,5-trisphosphate
* Phosphatidylinositol-3,4,5-trisphosphate -> AKT3/AKT2/AKT1
* AKT3/AKT2/AKT1 -| the complex of TSC1 + TSC2; FOXO1
* AKT3/AKT2/AKT1 -| BAD; GSK3B (phosphorylation)
* AKT3/AKT2/AKT1 -> IKBKG/CHUK/IKBKB; MDM2 (phosphorylation)
* AKT3/AKT2/AKT1 -> VEGFA (indirect effect)
* the complex of TSC1 + TSC2 -| RHEB
* RHEB -> MTOR
* MTOR -> RPS6KB2/RPS6KB1 (phosphorylation)
* MTOR -| EIF4EBP1 (phosphorylation)
* IKBKG/CHUK/IKBKB -> NFKB1/RELA (indirect effect)
* GSK3B -| CCND1 (phosphorylation)
* FOXO1 => CDKN1B; CDKN1A
* CDKN1A -| the complex of CDK2 + CCNE1/CCNE2
* the complex of CDK2 + CCNE1/CCNE2 -> RB1/RBL1/RBL2
* RB1/RBL1/RBL2 -+- E2F1
* E2F1 => CCNA1/CCNA2; CCNE1/CCNE2
* CDKN1B -| the complex of CDK4/CDK6 + CCND1/CCND2/CCND3; the complex of CDK2 + CCNE1/CCNE2
* the complex of CDK4/CDK6 + CCND1/CCND2/CCND3 -> RB1/RBL1/RBL2
* MDM2 -| TP53
* UBE3A -| the complex of TSC1 + TSC2 (phosphorylation)
* PPP2CB group (PPP2CB, PPP2R1A, PPP2R1B, PPP2R2C, PPP2R2D, PPP2R2B, PPP2R2A, PPP2R3B, PPP2R3A, PPP2R3C, PPP2R5A, PPP2R5B, PPP2R5D, PPP2R5E, PPP2R5C) -| AKT3/AKT2/AKT1
* UBE3A -| TP53
* TP53 => CDKN1B; CDKN1A
* PSMC1/131815002 [PSMC1] -> RB1/RBL1/RBL2
* PDGFRB -> PIK3CD group (PIK3CD, PIK3CB, PIK3CA, PIK3R3, PIK3R2, PIK3R1); GRB2
* PIK3CD group -> Phosphatidylinositol-3,4,5-trisphosphate
* GRB2 -> SOS2/SOS1
* SOS2/SOS1 -> HRAS group (HRAS, KRAS, NRAS, 131810524 [NRAS])
* HRAS group -> RAF1
* RAF1 -> MAP2K1/MAP2K2 (phosphorylation)
* MAP2K1/MAP2K2 -> MAPK1/MAPK3 (phosphorylation)
* EGF -> EGFR
* EGFR -> GRB2
* EGFR => PTGS2
* EGFR -> PIK3CD group (indirect effect)
* PTGS2 -> Prostaglandin E2
* ATP6V1A group (ATP6V1A, ATP6V1B2, ATP6V1B1, ATP6V1C2, ATP6V1C1, ATP6V1D, ATP6V1E2, ATP6V1E1, ATP6V1F, ATP6V1G1, ATP6V1G3, ATP6V1G2, ATP6V1H, ATP6V0A2, TCIRG1, ATP6V0A1, ATP6V0A4, ATP6V0D1, ATP6V0D2, ATP6V0E2, ATP6V0E1, ATP6V0C, ATP6V0B, ATP6AP1, 131817394 [ATPeV1D], 131838093 [ATPeV1E], 131828851 [ATPeV0E]) -| EGFR
* UBE3A -| NFX1
* NFX1 =| TERT
* the complex of HDAC1/HDAC2 + CHD4 -| IRF1
* IRF1 => IFNB1
* Prostaglandin E2 -> PTGER4
* PTGER4 -> 131807579 [GNAS]/131840487 [GNAS]/131840488 [GNAS]
* 131807579 [GNAS]/131840487 [GNAS]/131840488 [GNAS] -> 3',5'-Cyclic AMP (indirect effect)
* 3',5'-Cyclic AMP -> PRKACB/PRKACA
* PRKACB/PRKACA -> CREB1 group (CREB1, CREB3L1, CREB3, CREB3L4, CREB3L3, CREB3L2, CREB5)
* PRKACB/PRKACA -| BAX (phosphorylation)
* CREB1 group => PTGER4
* IFNB1 group (IFNB1, 131812130 [IFNA], 131812466 [IFNA], 131812513 [IFNA], 131812526 [IFNA], 131812530 [IFNA], 131812531 [IFNA], 131812533 [IFNA], 131812535 [IFNA], 131812554 [IFNA], 131812572 [IFNA], 131812581 [IFNA], 131812595 [IFNA], 131812613 [IFNA], 131812617 [IFNA], 131812618 [IFNA], 131812658 [IFNA], 131812659 [IFNA], 131812838 [IFNA]) -> IFNAR1
* IFNAR1 -> STAT2
* IFNAR1 --- JAK1; TYK2
* STAT2 --- STAT1
* STAT1 --- STAT2
* IRF9 --- the complex of STAT1 + STAT2
* the complex of STAT1 + STAT2 => EIF2AK2; MX2/MX1; ISG15/131810358 [ISG15]
* JAG1 -> NOTCH1 group (NOTCH1, NOTCH2, NOTCH3, NOTCH4)
* RFNG/LFNG/MFNG -| NOTCH1 group
* the complex of NFX1 + PSEN1 => NOTCH1 group (indirect effect)
* the complex of NOTCH1 group + RBPJL/RBPJ + MAML3/MAML1/MAML2 => HES1 group (HES1, HES2, HES7, HES6, HES3, HES4, HES5); HEYL/HEY1/HEY2

Genes
* WNT2B (131810097): protein Wnt-2b isoform X1 [K00182]
* WNT2 (131829661): protein Wnt-2 [K00182]
* WNT3 (131816623): proto-oncogene Wnt-3 isoform X1 [K00312]
* WNT3A (131832728): protein Wnt-3a isoform X1 [K00312]
* WNT4 (131809216): protein Wnt-4 isoform X1 [K00408]
* WNT5A (131824047): protein Wnt-5a isoform X1 [K00444]
* WNT5B (131838371): protein Wnt-5b isoform X1 [K00444]
* WNT6 (131827444): protein Wnt-6 [K00445]
* WNT7A (131824267): protein Wnt-7a isoform X1 [K00572]
* WNT7B (131839614): protein Wnt-7b isoform X1 [K00572]
* WNT8B (131830087): protein Wnt-8b [K00714]
* WNT8A (131831373): protein Wnt-8a [K00714]
* PKM (131835813): pyruvate kinase PKM isoform X1 [K00873; EC 2.7.1.40]
* PIK3CD (131809015): phosphatidylinositol 4,5-bisphosphate 3-kinase catalytic subunit delta isoform isoform X1 [K00922; EC 2.7.1.153]
* PIK3CB (131824589): phosphatidylinositol 4,5-bisphosphate 3-kinase catalytic subunit beta isoform isoform X1 [K00922; EC 2.7.1.153]
* PIK3CA (131824847): phosphatidylinositol 4,5-bisphosphate 3-kinase catalytic subunit alpha isoform [K00922; EC 2.7.1.153]
* WNT9B (131816404): protein Wnt-9b [K01064]
* WNT9A (131832729): protein Wnt-9a isoform X1 [K01064]
* PTEN (131828969): phosphatidylinositol 3,4,5-trisphosphate 3-phosphatase and dual-specificity protein phosphatase PTEN isoform X1 [K01110; EC 3.1.3.16, 3.1.3.48, 3.1.3.67]
* 131828977: phosphatidylinositol-3,4,5-trisphosphate 3-phosphatase and dual-specificity protein phosphatase PTEN [K01110; EC 3.1.3.16, 3.1.3.48, 3.1.3.67]
* 131828978: phosphatidylinositol-3,4,5-trisphosphate 3-phosphatase and dual-specificity protein phosphatase PTEN [K01110; EC 3.1.3.16, 3.1.3.48, 3.1.3.67]
* 131829020: phosphatidylinositol-3,4,5-trisphosphate 3-phosphatase and dual-specificity protein phosphatase PTEN [K01110; EC 3.1.3.16, 3.1.3.48, 3.1.3.67]
* WNT10A (131827443): protein Wnt-10a [K01357]
* WNT10B (131838813): protein Wnt-10b [K01357]
* WNT11 (131840515): protein Wnt-11 [K01384]
* WNT16 (131829677): protein Wnt-16 [K01558]
* APC2 (131823200): adenomatous polyposis coli protein 2 isoform X1 [K02085]
* APC (131832532): adenomatous polyposis coli protein isoform X1 [K02085]
* CDK4 (131838541): cyclin-dependent kinase 4 isoform X1 [K02089; EC 2.7.11.22]
* CDK6 (131829369): cyclin-dependent kinase 6 [K02091; EC 2.7.11.22]
* CTNNB1 (131824424): catenin beta-1 [K02105]
* ATP6V1H (131826836): V-type proton ATPase subunit H isoform X1 [K02144]
* ATP6V1A (131825119): V-type proton ATPase catalytic subunit A [K02145; EC 7.1.2.2]
* ATP6V0D1 (131818035): V-type proton ATPase subunit d 1 [K02146]
* ATP6V0D2 (131826638): V-type proton ATPase subunit d 2 [K02146]
* ATP6V1B2 (131834353): V-type proton ATPase subunit B, brain isoform [K02147]
* ATP6V1B1 (131840276): V-type proton ATPase subunit B, kidney isoform [K02147]
* ATP6V1C2 (131807372): V-type proton ATPase subunit C 2 isoform X1 [K02148]
* ATP6V1C1 (131826522): V-type proton ATPase subunit C 1 [K02148]
* 131817394: V-type proton ATPase subunit D-like [K02149]
* ATP6V1D (131836706): V-type proton ATPase subunit D [K02149]
* ATP6V1E2 (131807827): V-type proton ATPase subunit E 2 [K02150]
* 131838093: V-type proton ATPase subunit E 1-like [K02150]
* ATP6V1E1 (131838350): V-type proton ATPase subunit E 1 [K02150]
* ATP6V1F (131829739): V-type proton ATPase subunit F [K02151]
* ATP6V1G1 (131812238): V-type proton ATPase subunit G 1 [K02152]
* ATP6V1G3 (131814993): V-type proton ATPase subunit G 3 isoform X1 [K02152]
* ATP6V1G2 (131834377): V-type proton ATPase subunit G 2 isoform X1 [K02152]
* 131828851: V-type proton ATPase subunit e 1-like [K02153]
* ATP6V0E2 (131829923): V-type proton ATPase subunit e 2 [K02153]
* ATP6V0E1 (131831921): V-type proton ATPase subunit e 1 [K02153]
* ATP6V0A2 (131811120): V-type proton ATPase 116 kDa subunit a 2 isoform X1 [K02154]
* TCIRG1 (131816703): V-type proton ATPase 116 kDa subunit a 3 [K02154]
* ATP6V0A1 (131816803): V-type proton ATPase 116 kDa subunit a 1 isoform X1 [K02154]
* ATP6V0A4 (131829819): V-type proton ATPase 116 kDa subunit a 4 [K02154]
* ATP6V0C (131819670): V-type proton ATPase 16 kDa proteolipid subunit c [K02155]
* AXIN1 (131820017): axin-1 isoform X1 [K02157]
* BAD (131814653): bcl2-associated agonist of cell death [K02158]
* BAX (131817775): apoptosis regulator BAX [K02159]
* CASP3 (131820467): caspase-3 [K02187; EC 3.4.22.56]
* CDK2 (131838622): cyclin-dependent kinase 2 isoform X1 [K02206; EC 2.7.11.22]
* FZD2 (131816463): frizzled-2 [K02235]
* FZD3 (131833459): frizzled-3 isoform X1 [K02329]
* DVL1 (131809301): segment polarity protein dishevelled homolog DVL-1 isoform X1 [K02353]
* DVL2 (131815751): segment polarity protein dishevelled homolog DVL-2 isoform X1 [K02353]
* DVL3 (131824796): segment polarity protein dishevelled homolog DVL-3 [K02353]
* FZD4 (131839511): frizzled-4 [K02354]
* FADD (131817074): FAS-associated death domain protein isoform X1 [K02373]
* FZD5 (131827515): frizzled-5 [K02375]
* FZD8 (131838318): frizzled-8 [K02375]
* FZD6 (131826518): frizzled-6 [K02376]
* FZD7 (131827565): frizzled-7 [K02432]
* FZD1 (131829356): frizzled-1 [K02432]
* NFKB1 (131829855): nuclear factor NF-kappa-B p105 subunit isoform X1 [K02580]
* NOTCH1 (131812256): neurogenic locus notch homolog protein 1 [K02599]
* TCF7 (131832039): transcription factor 7 isoform X1 [K02620]
* PIK3R3 (131810162): phosphatidylinositol 3-kinase regulatory subunit gamma isoform X1 [K02649]
* PIK3R2 (131823754): phosphatidylinositol 3-kinase regulatory subunit beta [K02649]
* PIK3R1 (131832309): phosphatidylinositol 3-kinase regulatory subunit alpha isoform X1 [K02649]
* HRAS (131818337): GTPase HRas isoform X1 [K02833]
* FZD10 (131811657): frizzled-10 [K02842]
* FZD9 (131819986): frizzled-9 [K02842]
* 131815002: 26S proteasome regulatory subunit T2 [K03062]
* PSMC1 (131836774): 26S proteasome regulatory subunit 4 [K03062]
* GSK3B (131825080): glycogen synthase kinase-3 beta isoform X1 [K03083; EC 2.7.11.26]
* SOS2 (131836536): son of sevenless homolog 2 isoform X1 [K03099]
* SOS1 (131840500): son of sevenless homolog 1 isoform X1 [K03099]
* TBP (131833326): TATA-box-binding protein [K03120]
* TBPL1 (131833779): TATA box-binding protein-like 1 [K03120]
* TBPL2 (131835358): TATA box-binding protein-like 2 [K03120]
* TNF (131834372): tumor necrosis factor isoform X1 [K03156]
* TNFRSF1A (131838434): tumor necrosis factor receptor superfamily member 1A [K03158]
* TRADD (131817910): tumor necrosis factor receptor type 1-associated DEATH domain protein isoform X1 [K03171]
* TRAF3 (131837014): TNF receptor-associated factor 3 isoform X1 [K03174]
* WNT1 (131837931): proto-oncogene Wnt-1 [K03209]
* PPP2R1A (131817379): serine/threonine-protein phosphatase 2A 65 kDa regulatory subunit A alpha isoform [K03456]
* PPP2R1B (131835761): serine/threonine-protein phosphatase 2A 65 kDa regulatory subunit A beta isoform isoform X1 [K03456]
* ATP6V0B (131808820): V-type proton ATPase 21 kDa proteolipid subunit c'' [K03661]
* ATP6AP1 (131821119): V-type proton ATPase subunit S1 [K03662]
* VWF (131838428): von Willebrand factor [K03900]
* PARD3 (131838311): partitioning defective 3 homolog isoform X1 [K04237]
* PTGER4 (131831690): prostaglandin E2 receptor EP4 subtype isoform X1 [K04261]
* PRKACB (131808844): cAMP-dependent protein kinase catalytic subunit beta isoform X1 [K04345; EC 2.7.11.11]
* PRKACA (131823635): cAMP-dependent protein kinase catalytic subunit alpha isoform X1 [K04345; EC 2.7.11.11]
* PPP2R2C (131826440): protein phosphatase 2, regulatory subunit B, gamma isoform X1 [K04354]
* PPP2R2D (131830528): serine/threonine-protein phosphatase 2A 55 kDa regulatory subunit B delta isoform isoform X1 [K04354]
* PPP2R2B (131832215): serine/threonine-protein phosphatase 2A 55 kDa regulatory subunit B beta isoform isoform X1 [K04354]
* PPP2R2A (131833907): serine/threonine-protein phosphatase 2A 55 kDa regulatory subunit B alpha isoform isoform X1 [K04354]
* EGF (131829316): pro-epidermal growth factor [K04357]
* EGFR (131829150): epidermal growth factor receptor isoform X1 [K04361; EC 2.7.10.1]
* GRB2 (131816784): growth factor receptor-bound protein 2 [K04364]
* RAF1 (131824239): RAF proto-oncogene serine/threonine-protein kinase isoform X1 [K04366; EC 2.7.11.1]
* MAP2K1 (131835957): dual specificity mitogen-activated protein kinase kinase 1 isoform X1 [K04368; EC 2.7.12.2]
* MAP2K2 (131823312): dual specificity mitogen-activated protein kinase kinase 2 [K04369; EC 2.7.12.2]
* MAPK1 (131811758): mitogen-activated protein kinase 1 [K04371; EC 2.7.11.24]
* MAPK3 (131820131): mitogen-activated protein kinase 3 [K04371; EC 2.7.11.24]
* PPP2CB (131820528): serine/threonine-protein phosphatase 2A catalytic subunit beta isoform [K04382; EC 3.1.3.16]
* AXIN2 (131816023): axin-2 isoform X1 [K04385]
* FASLG (131814928): tumor necrosis factor ligand superfamily member 6 [K04389]
* FAS (131830067): tumor necrosis factor receptor superfamily member 6 [K04390]
* CDC42 (131808912): cell division control protein 42 homolog isoform X1 [K04393]
* 131810066: cell division control protein 42 homolog [K04393]
* 131811594: cell division control protein 42 homolog [K04393]
* 131833155: cell division control protein 42 homolog [K04393]
* CASP8 (131827572): caspase-8 isoform X1 [K04398; EC 3.4.22.61]
* TP53 (131815809): cellular tumor antigen p53 isoform X1 [K04451]
* AKT3 (131815063): RAC-gamma serine/threonine-protein kinase isoform X1 [K04456; EC 2.7.11.1]
* AKT2 (131817507): RAC-beta serine/threonine-protein kinase isoform X1 [K04456; EC 2.7.11.1]
* AKT1 (131837056): RAC-alpha serine/threonine-protein kinase [K04456; EC 2.7.11.1]
* CHUK (131828549): inhibitor of nuclear factor kappa-B kinase subunit alpha isoform X1 [K04467; EC 2.7.11.10]
* TCF7L1 (131840380): transcription factor 7-like 1 isoform X1 [K04490]
* TCF7L2 (131830678): transcription factor 7-like 2 isoform X1 [K04491]
* CREBBP (131819828): CREB-binding protein isoform X1 [K04498; EC 2.3.1.48]
* EP300 (131839523): histone acetyltransferase p300 [K04498; EC 2.3.1.48]
* CCND1 (131817001): G1/S-specific cyclin-D1 [K04503]
* PSEN1 (131836905): presenilin-1 isoform X1 [K04505; EC 3.4.23.-]
* 131807579: neuroendocrine secretory protein 55 [K04632]
* 131840487: LOW QUALITY PROTEIN: guanine nucleotide-binding protein G(s) subunit alpha isoforms XLas-like [K04632]
* 131840488: guanine nucleotide-binding protein G(s) subunit alpha isoform X1 [K04632]
* THBS3 (131814941): thrombospondin-3 isoform X1 [K04659]
* COMP (131823781): cartilage oligomeric matrix protein [K04659]
* THBS4 (131832403): thrombospondin-4 [K04659]
* THBS2 (131833342): thrombospondin-2 [K04659]
* RBL1 (131807713): retinoblastoma-like protein 1 isoform X1 [K04681]
* RPS6KB2 (131816533): ribosomal protein S6 kinase beta-2 isoform X1 [K04688; EC 2.7.11.1]
* RPS6KB1 (131816894): ribosomal protein S6 kinase beta-1 isoform X1 [K04688; EC 2.7.11.1]
* IRF9 (131836390): interferon regulatory factor 9 [K04693]
* ATM (131835390): serine-protein kinase ATM [K04728; EC 2.7.11.1]
* RELA (131815578): transcription factor p65 [K04735]
* PDGFRB (131831763): platelet-derived growth factor receptor beta isoform X1 [K05089; EC 2.7.10.1]
* IFNAR1 (131825324): interferon alpha/beta receptor 1 [K05130]
* TLR3 (131820460): toll-like receptor 3 [K05401]
* TBK1 (131839098): serine/threonine-protein kinase TBK1 isoform X1 [K05410; EC 2.7.11.10]
* IRF3 (131817460): interferon regulatory factor 3 [K05411]
* 131812130: interferon alpha-1/2-like [K05414]
* 131812466: interferon alpha-1/2-like [K05414]
* 131812513: interferon alpha-1/2-like [K05414]
* 131812526: interferon alpha-14-like [K05414]
* 131812530: interferon alpha-1/2-like [K05414]
* 131812531: interferon alpha-1/2-like [K05414]
* 131812533: interferon alpha-1/2-like [K05414]
* 131812535: interferon alpha-1/2-like [K05414]
* 131812554: interferon alpha-3-like [K05414]
* 131812572: interferon alpha-1/2-like [K05414]
* 131812581: interferon alpha-1/2-like [K05414]
* 131812595: interferon alpha-1/2-like [K05414]
* 131812613: interferon alpha-1/2-like [K05414]
* 131812617: interferon alpha-1/2-like [K05414]
* 131812618: interferon alpha-1/2-like [K05414]
* 131812658: interferon alpha-1/2-like [K05414]
* 131812659: interferon alpha-1/2-like [K05414]
* 131812838: interferon alpha-1/2-like [K05414]
* IFNB1 (131813182): interferon beta [K05415]
* VEGFA (131834629): vascular endothelial growth factor A, long form [K05448]
* MAGI1 (131824103): membrane-associated guanylate kinase, WW and PDZ domain-containing protein 1 isoform X1 [K05631]
* LAMC1 (131815290): laminin subunit gamma-1 [K05635]
* LAMB1 (131829232): laminin subunit beta-1 [K05636]
* LAMA1 (131811428): laminin subunit alpha-1 [K05637]
* LAMA2 (131833812): laminin subunit alpha-2 isoform X1 [K05637]
* FN1 (131827486): fibronectin isoform X1 [K05717]
* ITGB1 (131838306): integrin beta-1 [K05719]
* PTK2 (131826363): focal adhesion kinase 1 isoform X1 [K05725; EC 2.7.10.2]
* PXN (131810869): paxillin isoform X1 [K05760]
* TICAM1 (131823341): TIR domain-containing adapter molecule 1 [K05842]
* CREB1 (131827517): cyclic AMP-responsive element-binding protein 1 isoform X1 [K05870]
* RFNG (131815853): fringe [K05948; EC 2.4.1.222]
* LFNG (131819211): fringe [K05948; EC 2.4.1.222]
* MFNG (131839443): fringe [K05948; EC 2.4.1.222]
* JAG1 (131808092): protein jagged-1 isoform X1 [K06052]
* RBPJL (131807576): recombining binding protein suppressor of hairless-like protein [K06053]
* RBPJ (131825151): recombining binding protein suppressor of hairless isoform X1 [K06053]
* HES1 (131824711): transcription factor HES-1 [K06054]
* HES5 (131809689): transcription factor HES-5 [K06055]
* MAML3 (131827568): mastermind [K06061]
* MAML1 (131832648): mastermind [K06061]
* MAML2 (131838940): mastermind [K06061]
* HDAC1 (131809310): histone deacetylase 1 [K06067; EC 3.5.1.98]
* HDAC2 (131833482): histone deacetylase 2 isoform X1 [K06067; EC 3.5.1.98]
* PRKCI (131824877): protein kinase C iota type [K06069; EC 2.7.11.13]
* CRB3 (131823389): protein crumbs homolog 3 [K06090]
* PALS1 (131836704): protein PALS1 isoform X1 [K06091]
* PATJ (131809076): inaD-like protein isoform X1 [K06092]
* PARD6B (131807580): partitioning defective 6 homolog beta isoform X1 [K06093]
* PARD6G (131811115): partitioning defective 6 homolog gamma [K06093]
* PARD6A (131818528): partitioning defective 6 homolog alpha isoform X1 [K06093]
* LLGL1 (131815669): lethal(2) giant larvae protein homolog 1 isoform X1 [K06094]
* LLGL2 (131816781): LLGL scribble cell polarity complex component 2 isoform X1 [K06094]
* COL1A1 (131816171): collagen alpha-1(I) chain [K06236]
* COL1A2 (131829390): collagen alpha-2(I) chain [K06236]
* COL4A2 (131813524): collagen alpha-2(IV) chain isoform X1 [K06237]
* COL4A1 (131813526): collagen alpha-1(IV) chain isoform X1 [K06237]
* COL4A6 (131820789): collagen alpha-6(IV) chain isoform X1 [K06237]
* COL4A5 (131822161): collagen alpha-5(IV) chain [K06237]
* COL4A4 (131827372): collagen alpha-4(IV) chain isoform X1 [K06237]
* COL4A3 (131827373): collagen alpha-3(IV) chain isoform X1 [K06237]
* 131824529: collagen alpha-4(VI) chain-like isoform X1 [K06238]
* COL6A5 (131824531): collagen alpha-5(VI) chain [K06238]
* COL6A6 (131824532): collagen alpha-6(VI) chain [K06238]
* COL6A1 (131825485): collagen alpha-1(VI) chain [K06238]
* COL6A2 (131825488): collagen alpha-2(VI) chain [K06238]
* COL6A3 (131827294): collagen alpha-3(VI) chain isoform X1 [K06238]
* LAMA5 (131808591): laminin subunit alpha-5 isoform X1 [K06240]
* LAMA3 (131811666): laminin subunit alpha-3 isoform X1 [K06240]
* LAMA4 (131833489): laminin subunit alpha-4 isoform X1 [K06241]
* LAMB2 (131823907): laminin subunit beta-2 [K06243]
* LAMB3 (131815308): laminin subunit beta-3 [K06244]
* LAMB4 (131829234): laminin subunit beta-4 [K06245]
* LAMC2 (131814364): laminin subunit gamma-2 [K06246]
* LAMC3 (131812737): laminin subunit gamma-3 isoform X1 [K06247]
* CHAD (131815932): chondroadherin [K06248]
* RELN (131829275): reelin isoform X1 [K06249; EC 3.4.21.-]
* SPP1 (131830732): osteopontin [K06250]
* VTN (131815726): vitronectin [K06251]
* TNC (131812433): tenascin isoform X1 [K06252]
* TNR (131814899): tenascin-R [K06252]
* TNN (131815028): tenascin-N [K06252]
* TNXB (131834319): tenascin-X isoform X1 [K06252]
* IBSP (131819701): bone sialoprotein 2 [K06253]
* ITGA2B (131816536): integrin alpha-IIb isoform X1 [K06476]
* ITGA1 (131831728): integrin alpha-1 isoform X1 [K06480]
* ITGA2 (131831727): integrin alpha-2 [K06481]
* ITGA3 (131816419): integrin alpha-3 isoform X1 [K06482]
* ITGA4 (131827022): integrin alpha-4 isoform X1 [K06483]
* ITGA5 (131838659): integrin alpha-5 isoform X1 [K06484]
* ITGA6 (131827091): integrin alpha-6 isoform X1 [K06485]
* ITGAV (131826998): integrin alpha-V [K06487]
* ITGB3 (131816001): integrin beta-3 [K06493]
* ITGB4 (131816967): integrin beta-4 isoform X1 [K06525]
* ITGA7 (131838635): integrin alpha-7 isoform X1 [K06583]
* ITGA8 (131838241): integrin alpha-8 [K06584]
* ITGA9 (131824375): integrin alpha-9 isoform X1 [K06585]
* ITGA10 (131808792): LOW QUALITY PROTEIN: integrin alpha-10 [K06586]
* ITGA11 (131835979): integrin alpha-11 [K06587]
* ITGB5 (131824645): integrin beta-5 isoform X1 [K06588]
* ITGB6 (131827176): integrin beta-6 isoform X1 [K06589]
* ITGB7 (131838703): integrin beta-7 isoform X1 [K06590]
* ITGB8 (131829482): integrin beta-8 isoform X1 [K06591]
* RB1 (131813843): retinoblastoma-associated protein [K06618]
* CDKN1B (131839026): cyclin-dependent kinase inhibitor 1B [K06624]
* CDKN1A (131833891): cyclin-dependent kinase inhibitor 1 [K06625]
* CCNE1 (131818272): G1/S-specific cyclin-E1 isoform X1 [K06626]
* CCNE2 (131826589): G1/S-specific cyclin-E2 [K06626]
* CCNA1 (131813995): cyclin-A1 [K06627]
* CCNA2 (131828525): cyclin-A2 [K06627]
* ATR (131825052): serine/threonine-protein kinase ATR isoform X1 [K06640; EC 2.7.11.1]
* MDM2 (131839136): E3 ubiquitin-protein ligase Mdm2 isoform X1 [K06643; EC 2.3.2.27]
* 131832674: H-2 class I histocompatibility antigen, Q10 alpha chain-like isoform X1 [K06751]
* 131833285: patr class I histocompatibility antigen, alpha chain E-like [K06751]
* 131834381: DLA class I histocompatibility antigen, A9/A9 alpha chain-like isoform X1 [K06751]
* 131834384: DLA class I histocompatibility antigen, A9/A9 alpha chain-like isoform X1 [K06751]
* 131834396: HLA class I histocompatibility antigen, alpha chain G-like isoform X1 [K06751]
* FOXO1 (131813512): forkhead box protein O1 [K07201]
* MTOR (131810411): serine/threonine-protein kinase mTOR [K07203; EC 2.7.11.1]
* EIF4EBP1 (131820306): eukaryotic translation initiation factor 4E-binding protein 1 [K07205]
* TSC1 (131812183): hamartin isoform X1 [K07206]
* TSC2 (131819373): tuberin isoform X1 [K07207]
* RHEB (131829961): GTP-binding protein Rheb [K07208]
* IKBKB (131820342): inhibitor of nuclear factor kappa-B kinase subunit beta isoform X1 [K07209; EC 2.7.11.10]
* IKBKG (131822182): NF-kappa-B essential modulator isoform X1 [K07210]
* IKBKE (131814541): inhibitor of nuclear factor kappa-B kinase subunit epsilon [K07211; EC 2.7.11.10]
* KRAS (131838926): GTPase KRas isoform X1 [K07827]
* NRAS (131810307): GTPase NRas isoform X1 [K07828]
* 131810524: LOW QUALITY PROTEIN: GTPase NRas-like [K07828]
* COL9A3 (131807495): collagen alpha-3(IX) chain [K08131]
* COL9A2 (131810003): collagen alpha-2(IX) chain isoform X1 [K08131]
* COL9A1 (131834157): collagen alpha-1(IX) chain isoform X1 [K08131]
* CSNK1A1 (131831752): casein kinase I isoform X1 [K08957; EC 2.7.11.1]
* CREB5 (131829554): cyclic AMP-responsive element-binding protein 5 isoform X1 [K09047]
* CREB3L1 (131811907): cyclic AMP-responsive element-binding protein 3-like protein 1 [K09048]
* CREB3 (131812775): cyclic AMP-responsive element-binding protein 3 isoform X1 [K09048]
* CREB3L4 (131814622): cyclic AMP-responsive element-binding protein 3-like protein 4 isoform X1 [K09048]
* CREB3L3 (131823313): cyclic AMP-responsive element-binding protein 3-like protein 3 [K09048]
* CREB3L2 (131829815): cyclic AMP-responsive element-binding protein 3-like protein 2 isoform X1 [K09048]
* HES2 (131808902): transcription factor HES-2 [K09087]
* HES7 (131816677): transcription factor HES-7 [K09087]
* HES6 (131827275): transcription cofactor HES-6 isoform X1 [K09087]
* HES3 (131808901): transcription factor HES-3 isoform X1 [K09088]
* HES4 (131809760): transcription factor HES-4 [K09089]
* HEYL (131809513): hairy/enhancer-of-split related with YRPW motif-like protein isoform X1 [K09091]
* HEY1 (131826678): hairy/enhancer-of-split related with YRPW motif protein 1 isoform X1 [K09091]
* HEY2 (131833831): hairy/enhancer-of-split related with YRPW motif protein 2 isoform X1 [K09091]
* IRF1 (131832020): interferon regulatory factor 1 [K09444]
* CCND2 (131838412): G1/S-specific cyclin-D2 [K10151]
* CCND3 (131833967): G1/S-specific cyclin-D3 isoform X1 [K10152]
* UBE3A (131835725): ubiquitin-protein ligase E3 A [K10587; EC 2.3.2.26]
* UBR4 (131810056): E3 ubiquitin-protein ligase UBR4 [K10691; EC 2.3.2.27]
* TERT (131831536): telomerase reverse transcriptase isoform X1 [K11126; EC 2.7.7.49]
* JAK1 (131809752): tyrosine-protein kinase JAK1 isoform X1 [K11217; EC 2.7.10.2]
* TYK2 (131823516): non-receptor tyrosine-protein kinase TYK2 isoform X1 [K11219; EC 2.7.10.2]
* STAT1 (131827656): signal transducer and activator of transcription 1-alpha/beta isoform X1 [K11220]
* STAT2 (131838598): signal transducer and activator of transcription 2 isoform X1 [K11221]
* TADA3 (131824199): transcriptional adapter 3 [K11315]
* PPP2R3B (131821562): serine/threonine-protein phosphatase 2A regulatory subunit B'' subunit beta isoform X1 [K11583]
* PPP2R3A (131824568): serine/threonine-protein phosphatase 2A regulatory subunit B'' subunit alpha isoform X1 [K11583]
* PPP2R3C (131836465): serine/threonine-protein phosphatase 2A regulatory subunit B'' subunit gamma [K11583]
* PPP2R5A (131814406): serine/threonine-protein phosphatase 2A 56 kDa regulatory subunit alpha isoform [K11584]
* PPP2R5B (131815027): serine/threonine-protein phosphatase 2A 56 kDa regulatory subunit beta isoform [K11584]
* PPP2R5D (131833991): serine/threonine-protein phosphatase 2A 56 kDa regulatory subunit delta isoform isoform X1 [K11584]
* PPP2R5E (131836664): serine/threonine-protein phosphatase 2A 56 kDa regulatory subunit epsilon isoform isoform X1 [K11584]
* PPP2R5C (131836998): serine/threonine-protein phosphatase 2A 56 kDa regulatory subunit gamma isoform isoform X1 [K11584]
* CHD4 (131838441): chromodomain-helicase-DNA-binding protein 4 [K11643; EC 5.6.2.-]
* PTGS2 (131814650): prostaglandin G/H synthase 2 [K11987; EC 1.14.99.1]
* DLG2 (131839931): disks large homolog 2 isoform X1 [K12075]
* DLG1 (131824691): disks large homolog 1 isoform X1 [K12076]
* ISG15 (131810356): ubiquitin cross-reactive protein [K12159]
* 131810358: ubiquitin cross-reactive protein [K12159]
* NFX1 (131812264): transcriptional repressor NF-X1 isoform X1 [K12236]
* NHERF1 (131816228): Na(+)/H(+) exchange regulatory cofactor NHE-RF1 [K13365]
* BCAP31 (131822220): B-cell receptor-associated protein 31 [K14009]
* BAK1 (131834235): bcl-2 homologous antagonist/killer isoform X1 [K14021]
* MX2 (131825389): interferon-induced GTP-binding protein Mx [K14754]
* MX1 (131825394): interferon-induced GTP-binding protein Mx [K14754]
* SCRIB (131827746): protein scribble homolog isoform X1 [K16175]
* EIF2AK2 (131840546): eukaryotic translation initiation factor 2-alpha kinase 2 [K16195; EC 2.7.11.1]
* RBL2 (131818845): retinoblastoma-like protein 2 isoform X1 [K16332]
* THBS1 (131836095): thrombospondin-1 [K16857]
* E2F1 (131807833): transcription factor E2F1 isoform X1 [K17454]
* PRKCZ (131808860): protein kinase C zeta type isoform X1 [K18952; EC 2.7.11.13]
* COL2A1 (131839774): collagen alpha-1(II) chain [K19719]
* NOTCH2 (131810237): neurogenic locus notch homolog protein 2 isoform X1 [K20994]
* NOTCH3 (131823672): neurogenic locus notch homolog protein 3 isoform X1 [K20995]
* NOTCH4 (131834308): neurogenic locus notch homolog protein 4 [K20996]
* DLG3 (131821216): disks large homolog 3 isoform X1 [K21098]
